Kcnd1
Organism: Mus musculus (translated from human by orthology)
Evidence: text mining, prediction, high-throughput screens or automatic expansion of pathway diagrams; not curated as such by hand
Identifier: Q03719
Protein name: A-type voltage-gated potassium channel KCND1

Text-mined or predicted regulation:
Transcription factors without a cited paper, each regulates transcription of Kcnd1: Ctcf, E2f1, Egr1 [PAZAR, DoRothEA confidence D]